Organism: Nocardioides silvaticus. Proteins placed by automatic annotation (unreviewed entries).

Sub-pathway: sulfite from sulfate
Step 2 of 3: adenylyl-sulfate kinase (EC 2.7.1.25). Genes: cysC (DJ010_04620, A0A316TM70)
  adenosine 5'-phosphosulfate + ATP = 3'-phosphoadenylyl sulfate + ADP + H(+) [RHEA:24152]

Pathway: hydrogen sulfide biosynthesis (sulfur metabolism) in Nocardioides silvaticus.
